Protein neddylation in Colobus angolensis palliatus

Class: Protein modification. Proteins placed by automatic annotation (unreviewed entries).

Other members. Genes: ENSCANG00000031920.1 (A0A2K5IL17), ENSCANG00000033828.1 (A0A2K5IW92)
